EMBL GEMs Corynebacterium diphtheriae NCTC11397: Methionine Metabolism
Organism: Corynebacterium diphtheriae NCTC11397
13 reactions and 11 genes.
The model file names no subsystems; reactions are grouped by the subsystem or pathway that their identifiers have in BiGG, VMH, KEGG or MetaCyc, so a group may be only a fragment of its pathway.

1. Homoserine O trans acetylase, EC 2.3.1.31
   Acetyl-CoA + L-Homoserine ⇌ CoA + O Acetyl L homoserine  (cytosol)
   Genes: metX

2. Metb1, EC 2.5.1.48
   L-Cysteine + O Acetyl L homoserine → Acetate + L-Cystathionine + H+  (cytosol)

3. Cystathionine b-lyase, EC 4.4.1.8
   L-Cystathionine + H2O → L-Homocysteine + Ammonium + Pyruvate  (cytosol)
   Genes: AT687_RS02735 or AT687_RS08440

4. Adenosylhomocysteinase, EC 3.3.1.1
   S-Adenosyl-L-homocysteine + H2O ⇌ Adenosine + L-Homocysteine  (cytosol)
   Genes: ahcY

5. Homocysteine S-methyltransferase, EC 2.1.1.10
   S-Adenosyl-L-methionine + L-Homocysteine → S-Adenosyl-L-homocysteine + H+ + L-Methionine  (cytosol)
   Genes: AT687_RS01565

6. Cytosine 5 methyltransferase, EC 2.1.1.37
   S-Adenosyl-L-methionine + Cytosine ⇌ S-Adenosyl-L-homocysteine + H+ + 5-Methylcytosine  (cytosol)

7. Methionine adenosyltransferase, EC 2.5.1.6
   ATP + H2O + L-Methionine → S-Adenosyl-L-methionine + Phosphate + Diphosphate  (cytosol)
   Genes: metK

8. Methionine oxidation (spontaneous)
   Hydrogen peroxide + L-Methionine → H2O + L-Methionine Sulfoxide  (cytosol)
   Genes: none (spontaneous)

9. L-methionine-S-oxide reductase, EC 1.8.4.14
   L-Methionine Sulfoxide + Reduced thioredoxin → H2O + L-Methionine + Oxidized thioredoxin  (cytosol)
   Genes: msrA and trxA

10. Methionine oxidation 2 (spontaneous)
   Hydrogen peroxide + L-Methionine → H2O + L-methionine-R-sulfoxide  (cytosol)
   Genes: none (spontaneous)

11. L-methionine-R-sulfoxide reductase, EC 1.8.4.14
   L-methionine-R-sulfoxide + Reduced thioredoxin → H2O + L-Methionine + Oxidized thioredoxin  (cytosol)
   Genes: msrB

12. Methionine synthase, EC 2.1.1.13
   5-Methyltetrahydrofolate + L-Homocysteine → H+ + L-Methionine + 5,6,7,8-Tetrahydrofolate  (cytosol)
   Genes: metH or AT687_RS10570

13. METS, EC 2.1.1.13
   5-Methyltetrahydrofolate + L-Homocysteine → L-Methionine + 5,6,7,8-Tetrahydrofolate  (cytosol)
   Genes: AT687_RS10570